L-arabinose degradation via L-ribulose in Vibrio gazogenes DSM 21264 = NBRC 103151

Class: Carbohydrate degradation. Proteins placed by automatic annotation (unreviewed entries).

Sub-pathway: D-xylulose 5-phosphate from L-arabinose (bacterial route)
Step 1 of 3: L-arabinose isomerase (EC 5.3.1.4). Genes: araA (SAMN02745781_02304, A0A1M5BRK8)
  beta-L-arabinopyranose = L-ribulose [RHEA:14821]
Step 2 of 3: ribulokinase (EC 2.7.1.16). Genes: araB (SAMN02745781_02302, A0A1M5BR11)
  D-ribulose + ATP = D-ribulose 5-phosphate + ADP + H(+) [RHEA:17601]
  L-ribulose + ATP = L-ribulose 5-phosphate + ADP + H(+) [RHEA:22072]
